# Lysine biosynthesis - Campylobacter sp. RM16704
KEGG pathway camr00300
Organism: Campylobacter sp. RM16704 (Prokaryotes > Bacteria > Campylobacterota > Campylobacter)
Projected from a reference pathway through KEGG orthologs, so not all of it need apply to this organism.
Class: Metabolism > Amino acid metabolism

[Lysine biosynthesis, succinyl-DAP pathway, aspartate => lysine (module M00016, partly present)]
(1) L-Aspartate => 4-Phospho-L-aspartate. ATP + L-Aspartate <=> ADP + 4-Phospho-L-aspartate (R00480, EC 2.7.2.4). Catalysed by aspartate kinase: lysC (CAQ16704_0863).
(2) 4-Phospho-L-aspartate => L-Aspartate 4-semialdehyde. L-Aspartate 4-semialdehyde + Orthophosphate + NADP+ <=> 4-Phospho-L-aspartate + NADPH + H+ (R02291, EC 1.2.1.11). Catalysed by aspartate-semialdehyde dehydrogenase: asd (CAQ16704_0558).
(3) L-Aspartate 4-semialdehyde => (2S,4S)-4-Hydroxy-2,3,4,5-tetrahydrodipicolinate. L-Aspartate 4-semialdehyde + Pyruvate <=> (2S,4S)-4-Hydroxy-2,3,4,5-tetrahydrodipicolinate + H2O (R10147, EC 4.3.3.7). Catalysed by 4-hydroxy-tetrahydrodipicolinate synthase: dapA (CAQ16704_0662).
(4) (2S,4S)-4-Hydroxy-2,3,4,5-tetrahydrodipicolinate => 2,3,4,5-Tetrahydrodipicolinate. 2,3,4,5-Tetrahydrodipicolinate + NAD+ + H2O <=> (2S,4S)-4-Hydroxy-2,3,4,5-tetrahydrodipicolinate + NADH + H+ (R04198, EC 1.17.1.8). Catalysed by 4-hydroxy-tetrahydrodipicolinate reductase: dapB (CAQ16704_1417). Alternatively: 2,3,4,5-Tetrahydrodipicolinate + NADP+ + H2O <=> (2S,4S)-4-Hydroxy-2,3,4,5-tetrahydrodipicolinate + NADPH + H+ (R04199, EC 1.17.1.8). Catalysed by 4-hydroxy-tetrahydrodipicolinate reductase: dapB.
(5) 2,3,4,5-Tetrahydrodipicolinate => N-Succinyl-2-L-amino-6-oxoheptanedioate. Succinyl-CoA + 2,3,4,5-Tetrahydrodipicolinate + H2O <=> CoA + N-Succinyl-2-L-amino-6-oxoheptanedioate (R04365, EC 2.3.1.117). Catalysed by 2,3,4,5-tetrahydropyridine-2,6-dicarboxylate N-succinyltransferase: dapD (CAQ16704_0256).
(6) N-Succinyl-2-L-amino-6-oxoheptanedioate <=> N-Succinyl-LL-2,6-diaminoheptanedioate. Reaction R04475. No gene is listed for this step.
(7) N-Succinyl-LL-2,6-diaminoheptanedioate => LL-2,6-Diaminoheptanedioate. N-Succinyl-LL-2,6-diaminoheptanedioate + H2O <=> Succinate + LL-2,6-Diaminoheptanedioate (R02734, EC 3.5.1.18). Catalysed by succinyl-diaminopimelate desuccinylase: dapE (CAQ16704_1143).
(8) LL-2,6-Diaminoheptanedioate <=> meso-2,6-Diaminoheptanedioate (R02735, EC 5.1.1.7). Catalysed by diaminopimelate epimerase: dapF (CAQ16704_0054).
(9) meso-2,6-Diaminoheptanedioate => L-Lysine. meso-2,6-Diaminoheptanedioate <=> L-Lysine + CO2 (R00451, EC 4.1.1.20). Catalysed by diaminopimelate decarboxylase: lysA (CAQ16704_1368).

[Further reactions]
- meso-2,6-Diaminoheptanedioate => UDP-N-acetylmuramoyl-L-alanyl-gamma-D-glutamyl-meso-2,6-diaminopimelate. ATP + UDP-N-acetylmuramoyl-L-alanyl-D-glutamate + meso-2,6-Diaminoheptanedioate <=> ADP + Orthophosphate + UDP-N-acetylmuramoyl-L-alanyl-gamma-D-glutamyl-meso-2,6-diaminopimelate (R02788, EC 6.3.2.13). Catalysed by UDP-N-acetylmuramoyl-L-alanyl-D-glutamate--2,6-diaminopimelate ligase: murE (CAQ16704_0112).
- UDP-N-acetylmuramoyl-L-alanyl-gamma-D-glutamyl-meso-2,6-diaminopimelate => UDP-N-acetylmuramoyl-L-alanyl-D-glutamyl-6-carboxy-L-lysyl-D-alanyl-D-alanine. ATP + UDP-N-acetylmuramoyl-L-alanyl-gamma-D-glutamyl-meso-2,6-diaminopimelate + D-Alanyl-D-alanine <=> ADP + Orthophosphate + UDP-N-acetylmuramoyl-L-alanyl-D-glutamyl-6-carboxy-L-lysyl-D-alanyl-D-alanine (R04617, EC 6.3.2.10). Catalysed by UDP-N-acetylmuramoyl-tripeptide--D-alanyl-D-alanine ligase: murF (CAQ16704_0673).
- L-Homoserine <=> L-Aspartate 4-semialdehyde. L-Homoserine + NAD+ <=> L-Aspartate 4-semialdehyde + NADH + H+ (R01773, EC 1.1.1.3). Catalysed by homoserine dehydrogenase: hom (CAQ16704_1422).
- L-Homoserine <=> L-Aspartate 4-semialdehyde. L-Homoserine + NADP+ <=> L-Aspartate 4-semialdehyde + NADPH + H+ (R01775, EC 1.1.1.3). Catalysed by homoserine dehydrogenase: hom.

[Compounds on the reference map, across all species]
Acetyl-CoA; 2-Oxoglutarate; L-Lysine; L-Aspartate; L-Homoserine; 2-Oxoadipate; L-Aspartate 4-semialdehyde; N6-(L-1,3-Dicarboxypropyl)-L-lysine; LL-2,6-Diaminoheptanedioate; meso-2,6-Diaminoheptanedioate; L-2-Aminoadipate; (R)-2-Hydroxybutane-1,2,4-tricarboxylate; 4-Phospho-L-aspartate; L-2-Amino-6-oxoheptanedioate; 2,3,4,5-Tetrahydrodipicolinate; (Z)-But-1-ene-1,2,4-tricarboxylate; L-2-Aminoadipate 6-semialdehyde; N6-Acetyl-LL-2,6-diaminoheptanedioate; N-Succinyl-LL-2,6-diaminoheptanedioate; N-Succinyl-2-L-amino-6-oxoheptanedioate; UDP-N-acetylmuramoyl-L-alanyl-gamma-D-glutamyl-meso-2,6-diaminopimelate; UDP-N-acetylmuramoyl-L-alanyl-D-glutamyl-6-carboxy-L-lysyl-D-alanyl-D-alanine; alpha-Aminoadipoyl-S-acyl enzyme; N-Acetyl-L-2-amino-6-oxopimelate; L-2-Aminoadipate adenylate; Homoisocitrate; L-Pyrrolysine; LysW-gamma-L-alpha-aminoadipate; LysW-gamma-L-alpha-aminoadipyl 6-phosphate; LysW-gamma-L-alpha-aminoadipate 6-semialdehyde; LysW-gamma-L-lysine; (2S,4S)-4-Hydroxy-2,3,4,5-tetrahydrodipicolinate; (2R,3R)-3-Methylornithine; (2R,3R)-3-Methylornithinyl-N6-lysine; (2R,3R)-3-Methylglutamyl-5-semialdehyde-N6-lysine

[Related pathways]
- Glycolysis / Gluconeogenesis; Citrate cycle (TCA cycle); Alanine, aspartate and glutamate metabolism; Glycine, serine and threonine metabolism; Peptidoglycan biosynthesis; Pyruvate metabolism
